A KEGG organism pathway
Organism: Borrelia hermsii DAH (Prokaryotes > Bacteria > Spirochaetota > Borrelia)
Projected from a reference pathway through KEGG orthologs, so not all of it need apply to this organism.

Reactions
Glycine <=> L-Serine. 5,10-Methylenetetrahydrofolate + Glycine + H2O <=> Tetrahydrofolate + L-Serine (R00945, EC 2.1.2.1). Catalysed by glycine hydroxymethyltransferase: BH0601.
2-Phospho-D-glycerate <=> 3-Phospho-D-glycerate (R01518, EC 5.4.2.11). Catalysed by 2,3-bisphosphoglycerate-dependent phosphoglycerate mutase: BH0658.

This pathway is Glycine, serine and threonine metabolism - Borrelia hermsii DAH.
KEGG pathway bhr00260
Class: Metabolism > Amino acid metabolism
